MapMan bin: Amino acid metabolism > aspartate group amino acid biosynthesis > asparagine > omega-amidase
Species: Cucumis sativus
Database: MapMan bin assignment (MapMan store resource 536)
Identifier: 4.2.1.4
Parent bin: Amino acid metabolism > aspartate group amino acid biosynthesis > asparagine

Genes assigned to this bin (1):
- csav3_4g035950
